MapMan bin: Coenzyme metabolism > FMN/FAD biosynthesis > FAD pyrophosphatase
Species: Zostera marina
Database: MapMan bin assignment (PLAZA 5.0)
Identifier: 7.10.12
Parent bin: Coenzyme metabolism > FMN/FAD biosynthesis

Genes assigned to this bin (1):
- Zosma05g23370
